L-ascorbate biosynthesis I (L-galactose pathway)

Organism: Zea mays CML277
Source: MaizeGDB_E2P2_CML277 E2P2 pathway table (computationally predicted pathway/genome database)

Steps:
1. β-D-fructofuranose 6-phosphate <=> D-mannopyranose 6-phosphate (EC 5.3.1.8; MANNPISOM-RXN)
   enzyme: mannose-6-phosphate isomerase, encoded by Zm00024ab090260, Zm00024ab127740, Zm00024ab170250, Zm00024ab233660
2. D-mannopyranose 6-phosphate => α-D-mannose 1-phosphate (EC 5.4.2.8; PHOSMANMUT-RXN)
   enzyme: phosphomannomutase, encoded by Zm00024ab066830, Zm00024ab312500, Zm00024ab315250
3. H+ + α-D-mannose 1-phosphate + GTP => GDP-α-D-mannose + diphosphate (EC 2.7.7.13; 2.7.7.13-RXN)
   enzyme: mannose-1-phosphate guanylyltransferase, encoded by Zm00024ab007550, Zm00024ab012530, Zm00024ab150400, Zm00024ab375690, Zm00024ab409010
4. GDP-α-D-mannose <=> GDP-β-L-galactose (EC 5.1.3.18; RXN-1882)
   enzyme: GDP-mannose 3,5-epimerase, encoded by Zm00024ab048760, Zm00024ab170610
5. GDP-β-L-galactose + phosphate => H+ + GDP + β-L-galactose 1-phosphate (EC 2.7.7.69; RXNQT-4141)
   enzyme: GDP-L-galactose/GDP-D-glucose: hexose 1-phosphate guanylyltransferase, encoded by Zm00024ab147010, Zm00024ab269840
6. β-L-galactose 1-phosphate + H2O => L-galactopyranose + phosphate (EC 3.1.3.93; RXNQT-4142)
   enzyme: L-galactose 1-phosphate phosphatase, encoded by Zm00024ab340400
7. L-galactopyranose + NAD+ => H+ + L-galactono-1,4-lactone + NADH (EC 1.1.1.316; RXN-1884)
   enzyme: L-galactose 1-dehydrogenase, encoded by Zm00024ab418130
8. 2 oxidized c-type cytochrome + L-galactono-1,4-lactone => L-ascorbate + 2 reduced c-type cytochrome + 3 H+ (EC 1.3.2.3; GALACTONOLACTONE-DEHYDROGENASE-RXN)
   enzyme: L-galactonolactone dehydrogenase, encoded by Zm00024ab094860, Zm00024ab247840, Zm00024ab432510

Genes (21): Zm00024ab090260, Zm00024ab127740, Zm00024ab170250, Zm00024ab233660, Zm00024ab066830, Zm00024ab312500, Zm00024ab315250, Zm00024ab007550, Zm00024ab012530, Zm00024ab150400, Zm00024ab375690, Zm00024ab409010, Zm00024ab048760, Zm00024ab170610, Zm00024ab147010, Zm00024ab269840, Zm00024ab340400, Zm00024ab418130, Zm00024ab094860, Zm00024ab247840, Zm00024ab432510

Identifier: PWY-882
Synonyms: vitamin C biosynthesis; ascorbic acid biosynthesis; L-ascorbic acid biosynthesis I; Smirnoff-Wheeler pathway
Pathway class: Ascorbate Biosynthesis
Evidence in the reference record: computational

Summary (from the reference record of this pathway):
Ascorbate (vitamin C) is an important antioxidant and an enzyme cofactor. Higher plants and higher animals (but not humans) can synthesize ascorbate. Plants provide the major dietary vitamin C source for humans. The plant ascorbate biosynthesis pathways have only been recently proposed. They differ from what was found in mammals. About the different routes of ascorbate biosynthesis in plants: The existence of alternative routes in plants and the contribution of each route to ascorbate biosynthesis in vivo have been under debate. Wheeler et al originally proposed a so called linear L-galactose pathway (depicted here) that will require PMI (phosphomannose isomerase), PMM (phosphomannomutase) and VTC1 (GDP-D-mannose pyrophosphorylase) among the others [PMID 9620799]. The failure of detecting PMI activity in many plants in the past has prompted the search for alternative routes and the subsequent proposal of the L-gulose pathway (see L-ascorbate biosynthesis II (plants, L-gulose pathway)) [PMID 12954627], VTC2 cycle (see VTC2 cycle) [PMID 17485667], and extended VTC2 cycle (see extended VTC2 cycle) [PMID 17950389]. However, the recent detection of PMI activity in Arabidopsis, the lower ascorbate contents observed in a PMI silencing line of tobacco, and conversely the higher ascorbate contents obtained in a PMI over-expressing line, and the lower ascorbate levels in the Arabidopsis VTC1 mutants all argue in favor of the linear L-galactose pathway (reviewed in [PMID 18824398]). Another controversial is on VTC2/VTC5. Two activities of VTC2 have been reported, GDP-L-galactose phosphorylase and GDP-L-galactose: hexose-1-P guanylyltransferase. One study suggested the major activity of VTC2 being the guanylyltransferase activity [PMID 17485667], whereas another study suggested phosphorylase being the major activity of VTC2 [PMID 17462988]. The guanylyltransferase activity is critical for the VTC2 cycle and the extended VTC2 cycle. Nonetheless, both activities lead to the formation of L-galactose-1-P, an intermediate in the L-galactose pathway. Arabidopsis double mutants of VTC2/VTC5 are seedling lethal, which can be rescued by supplementation with L-galactose [PMID 17877701]. It demonstrates that the L-galactose pathway is a critical source of ascorbate, at least in Arabidopsis. The extended VTC2 cycle, includes an extra yet unidentified enzyme in comparison with the VTC2 cycle. The putative GDP-D-mannose 2"-epimerase catalyzes the reversible conversion of GDP-D-glucose to GDP-D-mannose. GDP-D-glucose, that can be formed by VTC2, strongly inhibits the GDP-D-mannose 3",5"-epimerase, another enzyme in the VTC2 cycle. Thus, the conversion of the "toxic" GDP-D-glucose by the extended VTC2 cycle puts the pathway in favor over the original VTC2 cycle (reviewed in [PMID 17950389]). In addition, the extended VTC2 cycle can make direct use of D-glucose-1-P which is derived from photosynthesis. The intermediate GDP-sugars in ascorbate biosynthesis are also substrates for cell wall polysaccharides and protein glycosylation. Regulation of ascorbate biosynthesis: Ascorabte biosynthesis is regulated at multiple levels (reviewed in [PMID 18824398]). Jasmonates, which have been shown to increase ascorbate levels in Arabidopsis, were found to induce expression of several genes in the ascorbate biosynthesis pathway, including VTC1, GME (GDP-D-mannose 3",5"-epimerase), and VTC2/VTC5. In addition, VTC2/VTC5, VTC4 (L-galactose-1-P phosphatase), and L-galactono-1,4-lactone dehydrogenase which catalyzes the last step of the L-galactose pathway, were shown regulated by light. The enzyme activity of GME was found under feedback inhibition. Feedback inhibition of VTC2, not at the enzyme activity level, were indicated at the transcriptional level. Experiments with Arabidopsis cell suspension culture indicate that the rate limiting step in ascorbate biosynthesis occurs between D-mannose and L-galactose [PMID 10517845, 16413588]. GME possibly catalyzes the rate limiting step in this pathway [PMID 16413588].
